Organism: Profundibacter amoris. Proteins placed by automatic annotation (unreviewed entries).

Member: tRNA-guanosine(34) preQ1 transglycosylase (EC 2.4.2.29). Genes: tgt (BAR1_10285, A0A347UHF3)
  7-aminomethyl-7-carbaguanine + guanosine(34) in tRNA = 7-aminomethyl-7-carbaguanosine(34) in tRNA + guanine [RHEA:24104]
Member: S-adenosylmethionine:tRNA ribosyltransferase-isomerase (EC 2.4.99.17). Genes: queA (BAR1_10160, A0A347UHD3)
  7-aminomethyl-7-carbaguanosine(34) in tRNA + S-adenosyl-L-methionine = epoxyqueuosine(34) in tRNA + adenine + L-methionine + 2 H(+) [RHEA:32155]
Member: epoxyqueuosine reductase (EC 1.17.99.6). Genes: queG (BAR1_15160, A0A347UJX8)
  epoxyqueuosine(34) in tRNA + AH2 = queuosine(34) in tRNA + A + H2O [RHEA:32159]

Pathway: tRNA-queuosine biosynthesis (trna modification) in Profundibacter amoris.
